Pathway: Inositol phosphate metabolism - Ectopseudomonas hydrolytica
KEGG pathway phf00562
Organism: Ectopseudomonas hydrolytica (Prokaryotes > Bacteria > other Gammaproteobacteria > Ectopseudomonas)
Derived from the reference map by orthology, which does not show that the pathway is active here.
Only part of this genome's gene assignments is listed here.
Class: Metabolism > Carbohydrate metabolism

Reactions
- 1D-myo-Inositol 3-phosphate => myo-Inositol. 1D-myo-Inositol 3-phosphate + H2O <=> myo-Inositol + Orthophosphate (R01187, EC 3.1.3.25). Catalysed by myo-inositol-1(or 4)-monophosphatase: suhB (NLY38_20025).
- Inositol 1-phosphate => myo-Inositol. Inositol 1-phosphate + H2O <=> myo-Inositol + Orthophosphate (R01185, EC 3.1.3.25). Catalysed by myo-inositol-1(or 4)-monophosphatase: suhB.
- Glycerone phosphate => D-Glyceraldehyde 3-phosphate. D-Glyceraldehyde 3-phosphate <=> Glycerone phosphate (R01015, EC 5.3.1.1). Catalysed by triosephosphate isomerase (TIM): tpiA (NLY38_20530).
- myo-Inositol 4-phosphate => myo-Inositol. myo-Inositol 4-phosphate + H2O <=> myo-Inositol + Orthophosphate (R01186, EC 3.1.3.25). Catalysed by myo-inositol-1(or 4)-monophosphatase: suhB.
